# Protein biosynthesis > ribosome biogenesis > small ribosomal subunit (SSU) > SSU processome > pre-40S ribosomal subunit nuclear assembly

Organism: Saccharum spontaneum
Source: MapMan bin assignment (PLAZA 5.0)

Protein biosynthesis > ribosome biogenesis > small ribosomal subunit (SSU) > SSU processome > pre-40S ribosomal subunit nuclear assembly > MPP10 module (8):
Sspon.05G0036830-1D, Sspon.08G0010860-2B, Sspon.08G0010860-3C, Sspon.06G0023710-1B, Sspon.08G0010860-1A, Sspon.08G0002500-3C, Sspon.05G0001790-1A, Sspon.08G0002500-2B

Protein biosynthesis > ribosome biogenesis > small ribosomal subunit (SSU) > SSU processome > pre-40S ribosomal subunit nuclear assembly > assembly factor (UTP7) (5):
Sspon.04G0011480-1A, Sspon.04G0011480-1P, Sspon.04G0011480-2B, Sspon.04G0011480-3C, Sspon.04G0011480-4D

Protein biosynthesis > ribosome biogenesis > small ribosomal subunit (SSU) > SSU processome > pre-40S ribosomal subunit nuclear assembly > assembly factor (UTP14) (3):
- Sspon.01G0009410-2B
- Sspon.01G0009410-3D
- Sspon.01G0009410-1A

Protein biosynthesis > ribosome biogenesis > small ribosomal subunit (SSU) > SSU processome > pre-40S ribosomal subunit nuclear assembly > assembly factor (UTP11) (2):
- Sspon.03G0040190-1C
- Sspon.03G0040190-1P

Protein biosynthesis > ribosome biogenesis > small ribosomal subunit (SSU) > SSU processome > pre-40S ribosomal subunit nuclear assembly > assembly factor (SWA3/RH36) (4):
Sspon.02G0002760-2C Sspon.02G0002760-1A Sspon.02G0002860-1A Sspon.02G0002860-2C

Protein biosynthesis > ribosome biogenesis > small ribosomal subunit (SSU) > SSU processome > pre-40S ribosomal subunit nuclear assembly > assembly factor (FAP7) (4):
Sspon.02G0020160-1A, Sspon.02G0020160-3C, Sspon.02G0020160-2B, Sspon.02G0020160-4D

Protein biosynthesis > ribosome biogenesis > small ribosomal subunit (SSU) > SSU processome > pre-40S ribosomal subunit nuclear assembly > UtpA module (14):
- Sspon.03G0036080-2D
- Sspon.01G0046690-2D
- Sspon.05G0023350-2D
- Sspon.05G0023350-1B
- Sspon.03G0021220-1A
- Sspon.02G0058940-1D
- Sspon.03G0036080-1B
- Sspon.03G0021220-2P
- Sspon.03G0021220-2B
- Sspon.03G0021250-2D
- Sspon.03G0021220-3D
- Sspon.01G0046690-1P
- Sspon.02G0052800-1C
- Sspon.01G0046690-1B

Protein biosynthesis > ribosome biogenesis > small ribosomal subunit (SSU) > SSU processome > pre-40S ribosomal subunit nuclear assembly > UtpB module (18):
- Sspon.01G0034980-1B
- Sspon.08G0001540-2B
- Sspon.02G0026160-3C
- Sspon.08G0001540-1A
- Sspon.07G0013400-2B
- Sspon.08G0001540-3C
- Sspon.05G0003900-1A
- Sspon.02G0026160-2B
- Sspon.02G0026160-1A
- Sspon.08G0019420-1B
- Sspon.08G0005020-1A
- Sspon.05G0004280-1A
- Sspon.08G0001540-4D
- Sspon.07G0013400-1A
- Sspon.05G0004280-2B
- Sspon.02G0026160-4D
- Sspon.01G0034980-1P
- Sspon.08G0001540-1P

Protein biosynthesis > ribosome biogenesis > small ribosomal subunit (SSU) > SSU processome > pre-40S ribosomal subunit nuclear assembly > UtpC module (5):
Sspon.04G0004340-4D Sspon.04G0004370-1A Sspon.04G0004370-2D Sspon.07G0019130-1A Sspon.07G0019130-2B

Protein biosynthesis > ribosome biogenesis > small ribosomal subunit (SSU) > SSU processome > pre-40S ribosomal subunit nuclear assembly > assembly factor (ENP1) (3):
Sspon.05G0000620-1A, Sspon.05G0000610-1A, Sspon.05G0000610-2D

Protein biosynthesis > ribosome biogenesis > small ribosomal subunit (SSU) > SSU processome > pre-40S ribosomal subunit nuclear assembly > assembly factor (UTP2/NOP14) (2):
- Sspon.01G0055640-1C
- Sspon.01G0055640-2D

Protein biosynthesis > ribosome biogenesis > small ribosomal subunit (SSU) > SSU processome > pre-40S ribosomal subunit nuclear assembly > assembly factor (Sof1) (5):
- Sspon.01G0033340-1A
- Sspon.01G0033340-1P
- Sspon.03G0025180-1A
- Sspon.03G0025180-2C
- Sspon.03G0025180-3D

Protein biosynthesis > ribosome biogenesis > small ribosomal subunit (SSU) > SSU processome > pre-40S ribosomal subunit nuclear assembly > assembly factor (Rrp9/YAO1) (3):
Sspon.01G0024120-3C Sspon.01G0024120-1A Sspon.01G0024120-2B

Protein biosynthesis > ribosome biogenesis > small ribosomal subunit (SSU) > SSU processome > pre-40S ribosomal subunit nuclear assembly > assembly factor (RRP5) (2):
Sspon.02G0026810-1A Sspon.02G0026810-2B

Identifier: 17.1.3.2.1
Parent bin: Protein biosynthesis > ribosome biogenesis > small ribosomal subunit (SSU) > SSU processome
Child terms with annotated genes: Protein biosynthesis > ribosome biogenesis > small ribosomal subunit (SSU) > SSU processome > pre-40S ribosomal subunit nuclear assembly > MPP10 module (8); Protein biosynthesis > ribosome biogenesis > small ribosomal subunit (SSU) > SSU processome > pre-40S ribosomal subunit nuclear assembly > assembly factor (UTP7) (5); Protein biosynthesis > ribosome biogenesis > small ribosomal subunit (SSU) > SSU processome > pre-40S ribosomal subunit nuclear assembly > assembly factor (UTP14) (3); Protein biosynthesis > ribosome biogenesis > small ribosomal subunit (SSU) > SSU processome > pre-40S ribosomal subunit nuclear assembly > assembly factor (UTP11) (2); Protein biosynthesis > ribosome biogenesis > small ribosomal subunit (SSU) > SSU processome > pre-40S ribosomal subunit nuclear assembly > assembly factor (SWA3/RH36) (4); Protein biosynthesis > ribosome biogenesis > small ribosomal subunit (SSU) > SSU processome > pre-40S ribosomal subunit nuclear assembly > assembly factor (FAP7) (4); Protein biosynthesis > ribosome biogenesis > small ribosomal subunit (SSU) > SSU processome > pre-40S ribosomal subunit nuclear assembly > UtpA module (14); Protein biosynthesis > ribosome biogenesis > small ribosomal subunit (SSU) > SSU processome > pre-40S ribosomal subunit nuclear assembly > UtpB module (18); Protein biosynthesis > ribosome biogenesis > small ribosomal subunit (SSU) > SSU processome > pre-40S ribosomal subunit nuclear assembly > UtpC module (5); Protein biosynthesis > ribosome biogenesis > small ribosomal subunit (SSU) > SSU processome > pre-40S ribosomal subunit nuclear assembly > assembly factor (ENP1) (3); Protein biosynthesis > ribosome biogenesis > small ribosomal subunit (SSU) > SSU processome > pre-40S ribosomal subunit nuclear assembly > assembly factor (UTP2/NOP14) (2); Protein biosynthesis > ribosome biogenesis > small ribosomal subunit (SSU) > SSU processome > pre-40S ribosomal subunit nuclear assembly > assembly factor (Sof1) (5); Protein biosynthesis > ribosome biogenesis > small ribosomal subunit (SSU) > SSU processome > pre-40S ribosomal subunit nuclear assembly > assembly factor (Rrp9/YAO1) (3); Protein biosynthesis > ribosome biogenesis > small ribosomal subunit (SSU) > SSU processome > pre-40S ribosomal subunit nuclear assembly > assembly factor (RRP5) (2)
